Pyrimidine synthesis in Lachnospiraceae nov ERR1022303
Subsystem of AGORA2 Lachnospiraceae nov ERR1022303, a genome-scale metabolic model of Lachnospiraceae nov ERR1022303, version 2.01. It holds 9 reactions and 19 genes.
Reactions are grouped by the subsystem they have in other AGORA2 strains.

1. Carbamoyl-Phosphate Synthase (Glutamine-Hydrolysing) (CBPS), EC 6.3.5.5
   2 ATP + L-glutamine + Water + Bicarbonate -> 2 ADP + Carbamoyl phosphate + L-glutamate + 2 proton + hydrogenphosphate  (cytoplasm)
   Genes: ERR1022303.contigs.RAST.CDS.1734 and ERR1022303.contigs.RAST.CDS.1733

2. aspartate carbamoyltransferase (ASPCT), EC 2.1.3.2
   L-aspartate + Carbamoyl phosphate -> N-Carbamoyl-L-aspartate + proton + hydrogenphosphate  (cytoplasm)
   Genes: ERR1022303.contigs.RAST.CDS.1256 or ERR1022303.contigs.RAST.CDS.1255

3. Dihydroorotase (DHORTS), EC 3.5.2.3
   (S)-dihydroorotate + Water <-> N-Carbamoyl-L-aspartate + proton  (cytoplasm)
   Genes: ERR1022303.contigs.RAST.CDS.671

4. CTP Synthase (Glutamine) (CTPS2), EC 6.3.4.2
   ATP + L-glutamine + Water + UTP -> ADP + CTP + L-glutamate + 2 proton + hydrogenphosphate  (cytoplasm)
   Genes: ERR1022303.contigs.RAST.CDS.270

5. dihydoorotic acid dehydrogenase (quinone8) (DHORD2), EC 1.3.5.2
   (S)-dihydroorotate + Ubiquinone-8 -> Orotate + Ubiquinol-8  (cytoplasm)
   Genes: (ERR1022303.contigs.RAST.CDS.1964 or ERR1022303.contigs.RAST.CDS.1180) and (ERR1022303.contigs.RAST.CDS.1965 or ERR1022303.contigs.RAST.CDS.1776)

6. Orotidine-5-phosphate pyrophosphate phosphoribosyltransferase (OROTPT), EC 2.4.2.10
   Orotate + 5-Phospho-alpha-D-ribose 1-diphosphate -> Orotidine 5-phosphate + Diphosphate  (cytoplasm)
   Genes: ERR1022303.contigs.RAST.CDS.677

7. Orotidine-5-Phosphate Decarboxylase (OMPDC), EC 4.1.1.23
   proton + Orotidine 5-phosphate -> Carbon dioxide + UMP  (cytoplasm)
   Genes: ERR1022303.contigs.RAST.CDS.670

8. dihydroorotic acid (menaquinone-8) (DHORD5), EC 1.3.5.2
   (S)-dihydroorotate + Menaquinone 8 -> Menaquinol 8 + Orotate  (cytoplasm)
   Genes: (ERR1022303.contigs.RAST.CDS.1180 or ERR1022303.contigs.RAST.CDS.1964) and (ERR1022303.contigs.RAST.CDS.1776 or ERR1022303.contigs.RAST.CDS.1965)

9. yUMP synthetase (YUMPS), EC 4.2.1.70
   alpha-D-Ribose 5-phosphate + uracil <-> Water + Pseudouridine 5-phosphate  (cytoplasm)
   Genes: (ERR1022303.contigs.RAST.CDS.3236 and (ERR1022303.contigs.RAST.CDS.976 or ERR1022303.contigs.RAST.CDS.1031)) or (ERR1022303.contigs.RAST.CDS.2972 and (ERR1022303.contigs.RAST.CDS.1956 or ERR1022303.contigs.RAST.CDS.2776) and unknown genes and ERR1022303.contigs.RAST.CDS.2975)

Genes: ERR1022303.contigs.RAST.CDS.1256, ERR1022303.contigs.RAST.CDS.1255, ERR1022303.contigs.RAST.CDS.1734, ERR1022303.contigs.RAST.CDS.1733, ERR1022303.contigs.RAST.CDS.270, ERR1022303.contigs.RAST.CDS.1964, ERR1022303.contigs.RAST.CDS.1180, ERR1022303.contigs.RAST.CDS.1965, ERR1022303.contigs.RAST.CDS.1776, ERR1022303.contigs.RAST.CDS.671, ERR1022303.contigs.RAST.CDS.670, ERR1022303.contigs.RAST.CDS.677, ERR1022303.contigs.RAST.CDS.3236, ERR1022303.contigs.RAST.CDS.976, ERR1022303.contigs.RAST.CDS.1031, ERR1022303.contigs.RAST.CDS.2972, ERR1022303.contigs.RAST.CDS.1956, ERR1022303.contigs.RAST.CDS.2776, ERR1022303.contigs.RAST.CDS.2975